SNU13: predicted functional interactions
Reactome functional interaction network. Organism: Homo sapiens.

SNU13 has a predicted functional interaction (classifier score) with AATF (0.89), BYSL (0.91), DDX56 (0.89), DIMT1 (0.89), DKC1 (0.89), DNTTIP2 (0.89), MRPS12 (0.92), MRTO4 (0.90), NAT10 (0.89), NGDN (0.89), NOL7 (0.90), PES1 (0.88), PIH1D1 (0.89), PNO1 (0.89), RPLP0 (0.92), RPS17 (0.89), RPS19 (0.89), RPS19BP1 (0.89), RPS4X (0.92), RUVBL1 (0.95).